Pathway: Vitamin B6 metabolism - Sporothrix schenckii
KEGG pathway ssck00750
Organism: Sporothrix schenckii (Eukaryotes > Fungi > Ascomycetes > Sordariomycetes)
Projected from a reference pathway through KEGG orthologs, so not all of it need apply to this organism.
Class: Metabolism > Metabolism of cofactors and vitamins

## Reactions
  2-Oxo-3-hydroxy-4-phosphobutanoate <=> O-Phospho-4-hydroxy-L-threonine. O-Phospho-4-hydroxy-L-threonine + 2-Oxoglutarate <=> 2-Oxo-3-hydroxy-4-phosphobutanoate + L-Glutamate (R05085, EC 2.6.1.52). Catalysed by phosphoserine aminotransferase: SPSK_02512.
  Pyridoxine phosphate => Pyridoxal phosphate. Pyridoxine phosphate + Oxygen <=> Hydrogen peroxide + Pyridoxal phosphate (R00278, EC 1.4.3.5). Catalysed by pyridoxamine 5'-phosphate oxidase: SPSK_00831, SPSK_01886.
  D-Ribose 5-phosphate + D-Glyceraldehyde 3-phosphate + L-Glutamine => Pyridoxal phosphate. D-Ribose 5-phosphate + D-Glyceraldehyde 3-phosphate + L-Glutamine <=> Pyridoxal phosphate + L-Glutamate + 3 H2O + Orthophosphate (R10089, EC 4.3.3.6). Catalysed by pyridoxal 5'-phosphate synthase pdxS subunit: SPSK_03480.
  O-Phospho-4-hydroxy-L-threonine => 4-Hydroxy-L-threonine. O-Phospho-4-hydroxy-L-threonine + H2O <=> 4-Hydroxy-L-threonine + Orthophosphate (R05086, EC 4.2.3.1). Catalysed by threonine synthase: SPSK_02376.
  Pyridoxine <=> Pyridoxal. Pyridoxine + NADP+ <=> Pyridoxal + NADPH + H+ (R01708, EC 1.1.1.65). Catalysed by pyridoxine 4-dehydrogenase: SPSK_01835.
  Pyridoxal => Pyridoxal phosphate. ATP + Pyridoxal <=> ADP + Pyridoxal phosphate (R00174, EC 2.7.1.35). Catalysed by pyridoxine kinase: SPSK_09207.
  Pyridoxine <=> Pyridoxal. Pyridoxine + Oxygen <=> Pyridoxal + Hydrogen peroxide (R01711, EC 1.4.3.5). Catalysed by pyridoxamine 5'-phosphate oxidase: SPSK_00831, SPSK_01886.
  Pyridoxine => Pyridoxine phosphate. ATP + Pyridoxine <=> ADP + Pyridoxine phosphate (R01909, EC 2.7.1.35). Catalysed by pyridoxine kinase: SPSK_09207.
  Pyridoxamine phosphate => Pyridoxal phosphate. Pyridoxamine phosphate + H2O + Oxygen <=> Pyridoxal phosphate + Ammonia + Hydrogen peroxide (R00277, EC 1.4.3.5). Catalysed by pyridoxamine 5'-phosphate oxidase: SPSK_00831, SPSK_01886.
  Pyridoxamine <=> Pyridoxal. Pyridoxamine + H2O + Oxygen <=> Pyridoxal + Ammonia + Hydrogen peroxide (R01710, EC 1.4.3.5). Catalysed by pyridoxamine 5'-phosphate oxidase: SPSK_00831, SPSK_01886.
  Pyridoxamine => Pyridoxamine phosphate. ATP + Pyridoxamine <=> ADP + Pyridoxamine phosphate (R02493, EC 2.7.1.35). Catalysed by pyridoxine kinase: SPSK_09207.
